RNA processing > pre-mRNA splicing > U2-type-intron-specific major spliceosome > U2 small nuclear ribonucleoprotein particle (snRNP) > splicing factor 3B complex > component SF3B6
Fragaria vesca, MapMan bin assignment (PLAZA 5.0)

Identifier: 16.2.1.2.4.6
Parent bin: RNA processing > pre-mRNA splicing > U2-type-intron-specific major spliceosome > U2 small nuclear ribonucleoprotein particle (snRNP) > splicing factor 3B complex

Genes assigned to this bin (1):
- FvH4_4g01940
